Purine salvage in Niabella soli DSM 19437

Genome GCF_000243115.2 (Bacteroidota); 2 of 5 orthologous groups present.

- XapA, Purine nucleoside phosphorylase (COG0005; EC 2.4.2.1): NIASO_RS00200 (WP_008582339.1, 274 aa)
- HptA, Hypoxanthine-guanine phosphoribosyltransferase (COG0634; EC 2.4.2.8): NIASO_RS09135 (WP_008584163.1, 180 aa)
Not found in this genome: DeoD (COG0813), Apt (COG0503), Hpt1 (COG2236)
